Bacterial cellulose biosynthesis in Sinorhizobium americanum

Class: Glycan metabolism. Proteins placed by automatic annotation (unreviewed entries).

Member: cellulose synthase (UDP-forming) (EC 2.4.1.12). Genes: celA (SAMCFNEI73_pC1075, A0A1L3LXG1)
  [(1->4)-beta-D-glucosyl](n) + UDP-alpha-D-glucose = [(1->4)-beta-D-glucosyl](n+1) + UDP + H(+) [RHEA:19929]
Other members. Genes: SAMCFNEI73_pC1077 (A0A1L3LXF7), SAMCFNEI73_pC1076 (A0A1L3LXI0)
